Organism: Methylophilus TWE2, genome GCF_001183865.1 (Betaproteobacteria); 2 of 17 orthologous groups of one pathway present.

- Ycf3, Photosystem I assembly protein Ycf3, contains TPR repeats (COG5713): ACJ67_RS03945 (WP_049637964.1, 655 aa)
- Ycf37, Photosystem I assembly protein Ycf37, contains TPR repeats (COG5714): ACJ67_RS11980 (WP_049639265.1, 363 aa)
Not found in this genome: PsaA (COG5701), PsaB (COG5702), PsaC (COG5703), PsaD (COG5704), PsaE (COG5705), PsaF (COG5706), PsaI (COG5707), PsaJ (COG5708), PsaK (COG5709), PsaL (COG5710), PsaM (COG5711), Ycf4 (COG5712), Ycf33 (COG5715), LHCA5 (COG5743), PsaX (COG5745)

Pathway or system: Photosystem I.
